TRNA-queuosine biosynthesis in Tateyamaria omphalii

Class: tRNA modification. Proteins placed by automatic annotation (unreviewed entries).

Member: preQ1 synthase (EC 1.7.1.13). Genes: queF (BWR18_13165, A0A1P8MX17)
  7-aminomethyl-7-carbaguanine + 2 NADP(+) = 7-cyano-7-carbaguanine + 2 NADPH + 3 H(+) [RHEA:13409]
Member: tRNA-guanosine(34) preQ1 transglycosylase (EC 2.4.2.29). Genes: tgt (BWR18_05670, A0A1P8MT58)
  7-aminomethyl-7-carbaguanine + guanosine(34) in tRNA = 7-aminomethyl-7-carbaguanosine(34) in tRNA + guanine [RHEA:24104]
Member: S-adenosylmethionine:tRNA ribosyltransferase-isomerase (EC 2.4.99.17). Genes: queA (BWR18_05355, A0A1P8MT13)
  7-aminomethyl-7-carbaguanosine(34) in tRNA + S-adenosyl-L-methionine = epoxyqueuosine(34) in tRNA + adenine + L-methionine + 2 H(+) [RHEA:32155]
